# Tyrosine metabolism - Ilumatobacter coccineus
KEGG pathway aym00350
Organism: Ilumatobacter coccineus (Prokaryotes > Bacteria > Actinomycetota > Ilumatobacter)
The steps and any description are KEGG's general ones. This genome's genes are matched to them by orthology.
Only part of this genome's gene assignments is listed here.
Class: Metabolism > Amino acid metabolism

[Reactions]
L-Tyrosine <=> 3-(4-Hydroxyphenyl)pyruvate. L-Tyrosine + 2-Oxoglutarate <=> 3-(4-Hydroxyphenyl)pyruvate + L-Glutamate (R00734, EC 2.6.1.1, 2.6.1.9). Catalysed by aspartate aminotransferase: YM304_11540; histidinol-phosphate aminotransferase: pat (YM304_13070), hisC (YM304_22610).
3,4-Dihydroxy-L-phenylalanine => Dopamine. 3,4-Dihydroxy-L-phenylalanine <=> Dopamine + CO2 (R02080, EC 4.1.1.28). Catalysed by aromatic-L-amino-acid/L-tryptophan decarboxylase: YM304_35320.
L-Tyrosine => Tyramine. L-Tyrosine <=> Tyramine + CO2 (R00736, EC 4.1.1.28). Catalysed by aromatic-L-amino-acid/L-tryptophan decarboxylase: YM304_35320.
4-Hydroxyphenylacetaldehyde => 4-Hydroxyphenylethanol. 4-Hydroxyphenylethanol + NAD+ <=> 4-Hydroxyphenylacetaldehyde + NADH + H+ (R04304, EC 1.1.1.90). Catalysed by aryl-alcohol dehydrogenase: YM304_31500.
Succinate semialdehyde => Succinate. Succinate semialdehyde + NAD+ + H2O <=> Succinate + NADH + H+ (R00713, EC 1.2.1.16). Catalysed by succinate-semialdehyde dehydrogenase / glutarate-semialdehyde dehydrogenase: gabD (YM304_25600), gabD (YM304_35970).
Succinate semialdehyde => Succinate. Succinate semialdehyde + NADP+ + H2O <=> Succinate + NADPH + H+ (R00714, EC 1.2.1.16, 1.2.1.79). Catalysed by succinate-semialdehyde dehydrogenase / glutarate-semialdehyde dehydrogenase: gabD.
